DNA replication in Corynebacterium gerontici

Class: Genetic information processing. Proteins placed by automatic annotation (unreviewed entries).

Member: ribonucleoside-diphosphate reductase (EC 1.17.4.1). Genes: nrdE2 (CGERO_08575, A0A3G6J277), nrdF2 (CGERO_08565, A0A3G6J7J1)
  a 2'-deoxyribonucleoside 5'-diphosphate + [thioredoxin]-disulfide + H2O = a ribonucleoside 5'-diphosphate + [thioredoxin]-dithiol [RHEA:23252]
